MapMan bin: RNA biosynthesis > DNA-dependent RNA polymerase (Pol) complexes > Pol I-V shared regulatory components > subunit 10
Species: Chara braunii
Database: MapMan bin assignment (PLAZA 5.0)
Identifier: 15.1.6.8
Parent bin: RNA biosynthesis > DNA-dependent RNA polymerase (Pol) complexes > Pol I-V shared regulatory components

Genes assigned to this bin (1):
- CBR_g48986
